CTP biosynthesis via salvage pathway in Chinchilla lanigera

Class: Pyrimidine metabolism. Proteins placed by automatic annotation (unreviewed entries).

Sub-pathway: CTP from cytidine
Step 1 of 3: uridine/cytidine kinase (EC 2.7.1.48). Genes: UCKL1 (A0A8C2URW5), UCK1 (A0A8C2V2I4), UCK2 (A0A8C2VH66)
  uridine + ATP = UMP + ADP + H(+) [RHEA:16825]
  cytidine + ATP = CMP + ADP + H(+) [RHEA:24674]
Step 1 of 3: uridine/cytidine kinase (EC 2.7.1.48). Genes: UCK2 (A0A8C2VH70)
  cytidine + ATP = CMP + ADP + H(+) [RHEA:24674]
  uridine + ATP = UMP + ADP + H(+) [RHEA:16825]
